Purine nucleoside salvage in Lottiidibacillus patelloidae

Class: Purine metabolism. Proteins placed by automatic annotation (unreviewed entries).

Member: purine-nucleoside phosphorylase (EC 2.4.2.1). Genes: CIB95_06580 (A0A263BTR3), CIB95_06575 (A0A263BTT8)
  a purine 2'-deoxy-D-ribonucleoside + phosphate = a purine nucleobase + 2-deoxy-alpha-D-ribose 1-phosphate [RHEA:36431]
